Tricarboxylic acid cycle in Methylophilus medardicus

Class: Carbohydrate metabolism. Proteins placed by automatic annotation (unreviewed entries).

Sub-pathway: oxaloacetate from (S)-malate (quinone route)
Step 1 of 1: malate dehydrogenase (quinone) (EC 1.1.5.4). Genes: mqo (FIU01_06790, A0A5B8CSJ4)
  (S)-malate + a quinone = a quinol + oxaloacetate [RHEA:46012]

Sub-pathway: isocitrate from oxaloacetate
Step 1 of 2: citrate synthase (unknown stereospecificity) (EC 2.3.3.16); citrate (Si)-synthase (EC 2.3.3.1). Genes: gltA (FIU01_11490, A0A5B8CUV7)
  oxaloacetate + acetyl-CoA + H2O = citrate + CoA + H(+) [RHEA:16845]
Step 1 of 2: citrate synthase (unknown stereospecificity) (EC 2.3.3.16); citrate (Si)-synthase (EC 2.3.3.1); 2-methylcitrate synthase (EC 2.3.3.5). Genes: prpC (FIU01_07485, A0A5B8CSU5)
  oxaloacetate + acetyl-CoA + H2O = citrate + CoA + H(+) [RHEA:16845]
  propanoyl-CoA + oxaloacetate + H2O = (2S,3S)-2-methylcitrate + CoA + H(+) [RHEA:23780]
Step 2 of 2: aconitate hydratase (EC 4.2.1.3); 2-methylisocitrate dehydratase (EC 4.2.1.99). Genes: acnB (FIU01_07405, A0A5B8CTI9)
  citrate = D-threo-isocitrate [RHEA:10336]
  (2S,3R)-3-hydroxybutane-1,2,3-tricarboxylate = 2-methyl-cis-aconitate + H2O [RHEA:17941]

Sub-pathway: succinate from succinyl-CoA (ligase route)
Step 1 of 1: succinate--CoA ligase (ADP-forming) (EC 6.2.1.5); succinate--CoA ligase (GDP-forming) (EC 6.2.1.4). Genes: sucC (FIU01_03520, A0A5B8CQZ9), sucD (FIU01_03515, A0A5B8CR04)
  succinate + ATP + CoA = succinyl-CoA + ADP + phosphate [RHEA:17661]
  GTP + succinate + CoA = succinyl-CoA + GDP + phosphate [RHEA:22120]

Sub-pathway: fumarate from succinate (eukaryal route)
Step 1 of 1: succinate dehydrogenase (EC 1.3.5.1). Genes: sdhA (FIU01_07440, A0A5B8CSX0)
  a quinone + succinate = fumarate + a quinol [RHEA:40523]

Not placed at a step:
Other members. Genes: sdhD (FIU01_07445, A0A5B8CSS6)
